23S rRNA modification in Methylomonas methanica MC09

Genome GCF_000214665.1 (Gammaproteobacteria); 8 of 12 orthologous groups present.

- RlmE, 23S rRNA U2552 (ribose-2'-O)-methylase RlmE/FtsJ (COG0293; EC 2.1.1.166): METME_RS16510 (WP_013819891.1, 205 aa)
- RlmH, 23S rRNA pseudoU1915 N3-methylase RlmH (COG1576; EC 2.1.1.177): METME_RS02625 (WP_013817243.1, 154 aa)
- RlmJ, 23S rRNA A2030 N6-methylase RlmJ (COG2961; EC 2.1.1.266): METME_RS03635 (WP_013817440.1, 281 aa)
- RlmK, 23S rRNA G2069 N7-methylase RlmK or C1962 C5-methylase RlmI (COG1092; EC 2.1.1.264): METME_RS08795 (WP_013818418.1, 398 aa), METME_RS20640 (WP_013820679.1, 731 aa)
- RlmL, 23S rRNA G2445 N2-methylase RlmL (COG0116; EC 2.1.1.173): METME_RS20640 (WP_013820679.1, 731 aa)
- RlmN, 23S rRNA A2503 and tRNA A37 adenine C2-methylase RlmN (COG0820; EC 2.1.1.192): METME_RS16285 (WP_013819847.1, 377 aa), METME_RS19785 (WP_013820511.1, 371 aa)
- RlhA, 23S rRNA C2501 and tRNA U34 5'-hydroxylation protein RlhA/YrrN/YrrO (COG0826): METME_RS13375 (WP_013819277.1, 451 aa)
- RluA, 23S rRNA- or tRNA-specific pseudouridine synthase RluA (COG0564; EC 5.4.99.28;EC 5.4.99.29): METME_RS16085 (WP_013819805.1, 319 aa), METME_RS22185 (WP_013820981.1, 316 aa)
Not found in this genome: RlmF (COG3129), RlmM (COG2933), MrnC (COG1939), YhaM (COG3481)
